Organism: Cyphomyrmex costatus. Proteins placed by automatic annotation (unreviewed entries).

Sub-pathway: alpha-D-mannose 1-phosphate from D-fructose 6-phosphate
Step 2 of 2: phosphomannomutase (EC 5.4.2.8). Genes: ALC62_14417 (A0A195C1U8)
  alpha-D-mannose 1-phosphate = D-mannose 6-phosphate [RHEA:11140]

Not placed at a step:
Other members. Genes: ALC62_08303 (A0A195CKU6)

Pathway: GDP-alpha-D-mannose biosynthesis (nucleotide-sugar biosynthesis) in Cyphomyrmex costatus.
